Organism: Anthoceros agrestis
Source: MapMan bin assignment (PLAZA 5.0)

Subgroup 1 (2):
AagrBONN_evm.TU.Sc2ySwM_228.3303, AagrBONN_evm.TU.Sc2ySwM_344.540

LRR-X families (3):
AagrBONN_evm.TU.Sc2ySwM_344.3554, AagrBONN_evm.TU.Sc2ySwM_344.3189, AagrBONN_evm.TU.Sc2ySwM_368.2864

Subgroup 3 (1):
AagrBONN_evm.TU.Sc2ySwM_228.4682

LRR-XIII families (1):
AagrBONN_evm.TU.Sc2ySwM_117.967

Subgroup 5 (2):
AagrBONN_evm.TU.Sc2ySwM_344.1616, AagrBONN_evm.TU.Sc2ySwM_344.1645

Subgroup 6 (1):
AagrBONN_evm.TU.Sc2ySwM_228.5149

Subgroup 7 (2):
AagrBONN_evm.TU.Sc2ySwM_228.1526, AagrBONN_evm.TU.Sc2ySwM_344.1387

Subgroup 8 (10):
AagrBONN_evm.TU.Sc2ySwM_344.1768, AagrBONN_evm.TU.Sc2ySwM_344.1058, AagrBONN_evm.TU.Sc2ySwM_228.1169, AagrBONN_evm.TU.Sc2ySwM_344.1071, AagrBONN_evm.TU.Sc2ySwM_242.7, AagrBONN_evm.TU.Sc2ySwM_117.2957, AagrBONN_evm.TU.Sc2ySwM_362.1873, AagrBONN_evm.TU.Sc2ySwM_344.2203, AagrBONN_evm.TU.Sc2ySwM_369.18__19, AagrBONN_evm.TU.Sc2ySwM_362.172

Subgroup 9 (2):
AagrBONN_evm.TU.Sc2ySwM_344.5585, AagrBONN_evm.TU.Sc2ySwM_362.1631

Subgroup 10 (1):
AagrBONN_evm.TU.Sc2ySwM_368.221

Subgroup 11 (4):
AagrBONN_evm.TU.Sc2ySwM_117.1826 AagrBONN_evm.TU.Sc2ySwM_228.2740 AagrBONN_evm.TU.Sc2ySwM_228.4137 AagrBONN_evm.TU.Sc2ySwM_344.5114

Subgroup 12 (2):
AagrBONN_evm.TU.Sc2ySwM_368.1599, AagrBONN_evm.TU.Sc2ySwM_344.1973

G-Lectin families (1):
AagrBONN_evm.TU.Sc2ySwM_368.551

Subgroup 14 (2):
AagrBONN_evm.TU.Sc2ySwM_117.1269, AagrBONN_evm.TU.Sc2ySwM_368.228

Subgroup 15 (1):
AagrBONN_evm.TU.Sc2ySwM_368.1562

Subgroup 16 (3):
AagrBONN_evm.TU.Sc2ySwM_228.3844, AagrBONN_evm.TU.Sc2ySwM_228.2979, AagrBONN_evm.TU.Sc2ySwM_368.2560

Subgroup 17 (11):
AagrBONN_evm.TU.Sc2ySwM_117.1614, AagrBONN_evm.TU.Sc2ySwM_368.446__447, AagrBONN_evm.TU.Sc2ySwM_228.2878, AagrBONN_evm.TU.Sc2ySwM_362.128, AagrBONN_evm.TU.Sc2ySwM_228.650, AagrBONN_evm.TU.Sc2ySwM_117.605, AagrBONN_evm.TU.Sc2ySwM_117.2918, AagrBONN_evm.TU.Sc2ySwM_117.1184, AagrBONN_evm.TU.Sc2ySwM_344.1476, AagrBONN_evm.TU.Sc2ySwM_228.3637, AagrBONN_evm.TU.Sc2ySwM_368.1982

MLK families (2):
AagrBONN_evm.TU.Sc2ySwM_368.1033, AagrBONN_evm.TU.Sc2ySwM_117.2834

Subgroup 19 (2):
AagrBONN_evm.TU.Sc2ySwM_228.2886, AagrBONN_evm.TU.Sc2ySwM_368.1005

Receptor-like (1):
AagrBONN_evm.TU.Sc2ySwM_117.3826

Receptor-like (1):
AagrBONN_evm.TU.Sc2ySwM_344.633

RLCK-VII receptor-like families (3):
AagrBONN_evm.TU.Sc2ySwM_117.3147, AagrBONN_evm.TU.Sc2ySwM_344.5211, AagrBONN_evm.TU.Sc2ySwM_362.2524

RLCK-VIII receptor-like families (1):
AagrBONN_evm.TU.Sc2ySwM_117.687

RLCK-IX receptor-like families (2):
AagrBONN_evm.TU.Sc2ySwM_117.2166, AagrBONN_evm.TU.Sc2ySwM_117.2734

Receptor-like (1):
AagrBONN_evm.TU.Sc2ySwM_344.1853

Receptor-like (1):
AagrBONN_evm.TU.Sc2ySwM_228.3596

Receptor-like (1):
AagrBONN_evm.TU.Sc2ySwM_344.4959

Subgroup 28 (1):
AagrBONN_evm.TU.Sc2ySwM_117.3864

LRR-VI families (3):
AagrBONN_evm.TU.Sc2ySwM_344.1172, AagrBONN_evm.TU.Sc2ySwM_117.3411, AagrBONN_evm.TU.Sc2ySwM_228.79

Subgroup 30 (4):
AagrBONN_evm.TU.Sc2ySwM_117.1133, AagrBONN_evm.TU.Sc2ySwM_228.262, AagrBONN_evm.TU.Sc2ySwM_228.3369, AagrBONN_evm.TU.Sc2ySwM_228.4110

LRR-VIII families (4):
AagrBONN_evm.TU.Sc2ySwM_228.3111, AagrBONN_evm.TU.Sc2ySwM_368.2031, AagrBONN_evm.TU.Sc2ySwM_368.2035, AagrBONN_evm.TU.Sc2ySwM_368.2047

Subgroup 32 (2):
AagrBONN_evm.TU.Sc2ySwM_344.924, AagrBONN_evm.TU.Sc2ySwM_228.5486

MapMan bin: Protein modification > phosphorylation > TKL protein kinase superfamily
Identifier: 18.4.1
Parent bin: Protein modification > phosphorylation
Child terms with annotated genes: Protein modification > phosphorylation > TKL protein kinase superfamily > protein kinase (LRR-I) (2); Protein modification > phosphorylation > TKL protein kinase superfamily > LRR-X protein kinase families (3); Protein modification > phosphorylation > TKL protein kinase superfamily > protein kinase (LRR-XI) (1); Protein modification > phosphorylation > TKL protein kinase superfamily > LRR-XIII protein kinase families (1); Protein modification > phosphorylation > TKL protein kinase superfamily > protein kinase (LRR-XIV) (2); Protein modification > phosphorylation > TKL protein kinase superfamily > protein kinase (CrlRLK1) (1); Protein modification > phosphorylation > TKL protein kinase superfamily > protein kinase (Extensin) (2); Protein modification > phosphorylation > TKL protein kinase superfamily > protein kinase (L-lectin) (10); Protein modification > phosphorylation > TKL protein kinase superfamily > protein kinase (LRR-II) (2); Protein modification > phosphorylation > TKL protein kinase superfamily > protein kinase (LRK10-1-like) (1); Protein modification > phosphorylation > TKL protein kinase superfamily > protein kinase (LysM) (4); Protein modification > phosphorylation > TKL protein kinase superfamily > protein kinase (RKF3) (2); Protein modification > phosphorylation > TKL protein kinase superfamily > G-Lectin protein kinase families (1); Protein modification > phosphorylation > TKL protein kinase superfamily > protein kinase (WAK/WAKL) (2); Protein modification > phosphorylation > TKL protein kinase superfamily > protein kinase (C-Lectin) (1); Protein modification > phosphorylation > TKL protein kinase superfamily > protein kinase (LRR-III) (3); Protein modification > phosphorylation > TKL protein kinase superfamily > protein kinase (MAP3K-RAF) (11); Protein modification > phosphorylation > TKL protein kinase superfamily > MLK protein kinase families (2); Protein modification > phosphorylation > TKL protein kinase superfamily > protein kinase (PERK-related) (2); Protein modification > phosphorylation > TKL protein kinase superfamily > receptor-like protein kinase (RLCK-IV) (1); Protein modification > phosphorylation > TKL protein kinase superfamily > receptor-like protein kinase (RLCK-V) (1); Protein modification > phosphorylation > TKL protein kinase superfamily > RLCK-VII receptor-like protein kinase families (3); Protein modification > phosphorylation > TKL protein kinase superfamily > RLCK-VIII receptor-like protein kinase families (1); Protein modification > phosphorylation > TKL protein kinase superfamily > RLCK-IX receptor-like protein kinase families (2); Protein modification > phosphorylation > TKL protein kinase superfamily > receptor-like protein kinase (RLCK-X) (1); Protein modification > phosphorylation > TKL protein kinase superfamily > receptor-like protein kinase (RLCK-XI) (1); Protein modification > phosphorylation > TKL protein kinase superfamily > receptor-like protein kinase (RLCK-XV) (1); Protein modification > phosphorylation > TKL protein kinase superfamily > protein kinase (LRR-V) (1); Protein modification > phosphorylation > TKL protein kinase superfamily > LRR-VI protein kinase families (3); Protein modification > phosphorylation > TKL protein kinase superfamily > protein kinase (LRR-VII) (4); Protein modification > phosphorylation > TKL protein kinase superfamily > LRR-VIII protein kinase families (4); Protein modification > phosphorylation > TKL protein kinase superfamily > protein kinase (LRR-IX) (2)
